NAD(+) biosynthesis in Bucco capensis

Class: Cofactor biosynthesis. Proteins placed by automatic annotation (unreviewed entries).

Sub-pathway: nicotinamide D-ribonucleotide from 5-phospho-alpha-D-ribose 1-diphosphate and nicotinamide
Step 1 of 1: nicotinamide phosphoribosyltransferase (EC 2.4.2.12). Genes: Nampt (BUCCAP_R06065, A0A7K9HGF8)
  beta-nicotinamide D-ribonucleotide + diphosphate = 5-phospho-alpha-D-ribose 1-diphosphate + nicotinamide + H(+) [RHEA:16149]

Sub-pathway: nicotinate D-ribonucleotide from nicotinate
Step 1 of 1: nicotinate phosphoribosyltransferase (EC 6.3.4.21). Genes: Naprt (BUCCAP_R02648, A0A7K9HZR8)
  5-phospho-alpha-D-ribose 1-diphosphate + nicotinate + ATP + H2O = nicotinate beta-D-ribonucleotide + ADP + phosphate + diphosphate [RHEA:36163]

Sub-pathway: deamido-NAD(+) from nicotinate D-ribonucleotide
Step 1 of 1: nicotinate-nucleotide adenylyltransferase (EC 2.7.7.18); nicotinamide-nucleotide adenylyltransferase (EC 2.7.7.1). Genes: Nmnat2 (BUCCAP_R14201, A0A7K9HE34), Nmnat1 (BUCCAP_R01990, A0A7K9HRH1), Nmnat3 (BUCCAP_R09361, A0A7K9HXE3)
  nicotinate beta-D-ribonucleotide + ATP + H(+) = deamido-NAD(+) + diphosphate [RHEA:22860]
  beta-nicotinamide D-ribonucleotide + ATP + H(+) = diphosphate + NAD(+) [RHEA:21360]

Not placed at a step:
Other members. Genes: Qprt (BUCCAP_R02872, A0A7K9HTB5), Nadsyn1 (BUCCAP_R02431, A0A7K9HXB2)
